Pathway: Pentose and glucuronate interconversions - Entomomonas sp. E2T0
KEGG pathway ento00040
Organism: Entomomonas sp. E2T0 (Prokaryotes > Bacteria > other Gammaproteobacteria > Entomomonas)
The steps and any description are KEGG's general ones. This genome's genes are matched to them by orthology.
Only part of this genome's gene assignments is listed here.
Class: Metabolism > Carbohydrate metabolism

[Reactions]
D-Glucose 1-phosphate => UDP-glucose. UTP + D-Glucose 1-phosphate <=> Diphosphate + UDP-glucose (R00289, EC 2.7.7.9). Catalysed by UTP--glucose-1-phosphate uridylyltransferase: galU (MTZ49_07010).
D-Ribulose 5-phosphate <=> D-Xylulose 5-phosphate (R01529, EC 5.1.3.1). Catalysed by ribulose-phosphate 3-epimerase: rpe (MTZ49_03050).
